# beta-Alanine metabolism - Legionella geestiana
KEGG pathway lgt00410
Organism: Legionella geestiana (Prokaryotes > Bacteria > other Gammaproteobacteria > Legionella)
The steps and any description are KEGG's general ones. This genome's genes are matched to them by orthology.
Class: Metabolism > Metabolism of other amino acids

Reactions
Propenoyl-CoA <=> 3-Hydroxypropionyl-CoA. 3-Hydroxypropionyl-CoA <=> Propenoyl-CoA + H2O (R03045, EC 4.2.1.17). Catalysed by 3-hydroxyacyl-CoA dehydrogenase / enoyl-CoA hydratase / 3-hydroxybutyryl-CoA epimerase: E4T54_01430.
3-Oxopropanoate => Acetyl-CoA. 3-Oxopropanoate + CoA + NAD+ <=> Acetyl-CoA + CO2 + NADH + H+ (R00705, EC 1.2.1.18, 1.2.1.27). Catalysed by malonate-semialdehyde dehydrogenase (acetylating) / methylmalonate-semialdehyde dehydrogenase: E4T54_06660.
3-Oxopropanoate => Acetyl-CoA. 3-Oxopropanoate + CoA + NADP+ <=> Acetyl-CoA + CO2 + NADPH + H+ (R00706, EC 1.2.1.18). Catalysed by malonate-semialdehyde dehydrogenase (acetylating) / methylmalonate-semialdehyde dehydrogenase: E4T54_06660.
beta-Alanine => Pantothenate. ATP + (R)-Pantoate + beta-Alanine <=> AMP + Diphosphate + Pantothenate (R02473, EC 6.3.2.1). Catalysed by pantoate--beta-alanine ligase: panC (E4T54_05120).
